EMBL GEMs Halomonas halodenitrificans DSM 735: Cysteine Metabolism
Organism: Halomonas halodenitrificans DSM 735
12 reactions and 19 genes.
The model file names no subsystems; reactions are grouped by the subsystem or pathway that their identifiers have in BiGG, VMH, KEGG or MetaCyc, so a group may be only a fragment of its pathway.

1. Alanyl aminopeptidase (cys-gly), EC 3.4.13.18
   Cys-Gly + H2O → L-Cysteine + Glycine  (cytosol)
   Genes: WP_027960440.1 or WP_027961919.1 or WP_027962034.1 or WP_027962830.1

2. Cysteine desulfurase
   L-Cysteine → L-Alanine + Sulfur  (cytosol)
   Genes: WP_027962034.1

3. Sulfate adenyltransferase, EC 2.7.7.4
   ATP + GTP + H2O + Sulfate → Adenosine 5'-phosphosulfate + GDP + Phosphate + Diphosphate  (cytosol)
   Genes: WP_027962349.1 or (WP_027961817.1 and WP_027961819.1)

4. Adenylyl-sulfate kinase, EC 2.7.1.25
   Adenosine 5'-phosphosulfate + ATP → ADP + H+ + 3'-Phosphoadenylyl sulfate  (cytosol)
   Genes: WP_027962299.1

5. Phosphoadenylyl-sulfate reductase (thioredoxin), EC 1.8.4.8
   3'-Phosphoadenylyl sulfate + Reduced thioredoxin → 2 H+ + Adenosine 3',5'-bisphosphate + Sulfite + Oxidized thioredoxin  (cytosol)
   Genes: WP_027961814.1 or WP_027961872.1 or WP_027962240.1 or (WP_027960417.1 and WP_027961814.1) or (WP_027961814.1 and WP_027961872.1)

6. 3',5'-bisphosphate nucleotidase, EC 3.1.3.7
   H2O + Adenosine 3',5'-bisphosphate → AMP + Phosphate  (cytosol)
   Genes: WP_027961820.1 or WP_084286505.1

7. Sulfite reductase  NADPH2, EC 1.8.1.2
   5 H+ + 3 NADPH + Sulfite → 3 H2O + Hydrogen sulfide + 3 NADP+  (cytosol)
   Genes: WP_027961154.1

8. Cysteine synthase, EC 2.5.1.65
   O-Acetyl-L-serine + Hydrogen sulfide → Acetate + L-Cysteine + H+  (cytosol)
   Genes: WP_027961007.1

9. Phosphoadenylyl-sulfate reductase (glutaredoxin), EC 1.8.4.8
   Glutaredoxin (reduced) + 3'-Phosphoadenylyl sulfate → Glutaredoxin (oxidized) + 2 H+ + Adenosine 3',5'-bisphosphate + Sulfite  (cytosol)
   Genes: WP_027961141.1 or WP_027961448.1 or WP_027961814.1 or (WP_027961141.1 and WP_027961814.1) or (WP_027961448.1 and WP_027961814.1)

10. Serine O-acetyltransferase, EC 2.3.1.30
   Acetyl-CoA + L-Serine ⇌ O-Acetyl-L-serine + CoA  (cytosol)
   Genes: WP_027962032.1

11. O-acetyl-L-serine sulfhydrylase, EC 2.5.1.47
   O-Acetyl-L-serine + Thiosulfate → Acetate + S-Sulfo-L-cysteine  (cytosol)
   Genes: WP_027961007.1

12. S-sulfo-L-cysteine sulfite lyase
   2 Reduced glutathione + S-Sulfo-L-cysteine → L-Cysteine + Oxidized glutathione + H+ + Sulfite  (cytosol)

Genes: WP_027962299.1, WP_027960440.1, WP_027961919.1, WP_027962034.1, WP_027962830.1, WP_027961820.1, WP_084286505.1, WP_027961007.1, WP_027961814.1, WP_027961872.1, WP_027962240.1, WP_027960417.1, WP_027961141.1, WP_027961448.1, WP_027962349.1, WP_027961817.1, WP_027961819.1, WP_027962032.1, WP_027961154.1